L-valine biosynthesis in Actinoplanes digitatis

Class: Amino-acid biosynthesis. Proteins placed by automatic annotation (unreviewed entries).

Sub-pathway: L-valine from pyruvate
Step 1 of 4: acetolactate synthase (EC 2.2.1.6). Genes: BJ971_000825 (A0A7W7HT18), BJ971_000824 (A0A7W7MMT1)
  2 pyruvate + H(+) = (2S)-2-acetolactate + CO2 [RHEA:25249]
Step 2 of 4: ketol-acid reductoisomerase (NADP(+)) (EC 1.1.1.86); ketol-acid reductoisomerase [NAD(P)(+)] (EC 1.1.1.383). Genes: ilvC (BJ971_000826, A0A7W7HT59)
  (2R)-2,3-dihydroxy-3-methylbutanoate + NADP(+) = (2S)-2-acetolactate + NADPH + H(+) [RHEA:22068]
  (2R,3R)-2,3-dihydroxy-3-methylpentanoate + NADP(+) = (S)-2-ethyl-2-hydroxy-3-oxobutanoate + NADPH + H(+) [RHEA:13493]
Step 3 of 4: dihydroxy-acid dehydratase (EC 4.2.1.9). Genes: ilvD (BJ971_000822, A0A7W7MMS7)
  (2R)-2,3-dihydroxy-3-methylbutanoate = 3-methyl-2-oxobutanoate + H2O [RHEA:24809]
  (2R,3R)-2,3-dihydroxy-3-methylpentanoate = (S)-3-methyl-2-oxopentanoate + H2O [RHEA:27694]
Step 4 of 4: branched-chain-amino-acid transaminase (EC 2.6.1.42). Genes: BJ971_000832 (A0A7W7HT24)
  L-isoleucine + 2-oxoglutarate = (S)-3-methyl-2-oxopentanoate + L-glutamate [RHEA:24801]
  L-leucine + 2-oxoglutarate = 4-methyl-2-oxopentanoate + L-glutamate [RHEA:18321]
  L-valine + 2-oxoglutarate = 3-methyl-2-oxobutanoate + L-glutamate [RHEA:24813]
